One subsystem of EMBL GEMs Dendrosporobacter quercicolus DSM 1736, a genome-scale metabolic model of Dendrosporobacter quercicolus DSM 1736: 8 reactions and 14 genes.
The model file names no subsystems; reactions are grouped by the subsystem or pathway that their identifiers have in BiGG, VMH, KEGG or MetaCyc, so a group may be only a fragment of its pathway.

- ATP + (R)-Glycerate -> D-Glycerate 2-phosphate + ADP + H+ in the cytosol. Glycerate kinase (EC 2.7.1.31), encoded by WP_092074785.1.
- 3-Phospho-D-glycerate + NAD+ -> 3-Phosphohydroxypyruvate + H+ + NADH in the cytosol. Phosphoglycerate dehydrogenase (EC 1.1.1.95), encoded by WP_092070124.1 or WP_092070250.1 or WP_092070267.1 or WP_092072262.1.
- 3-Phosphohydroxypyruvate + L-Glutamate -> 2-Oxoglutarate + O-Phospho-L-serine in the cytosol. Phosphoserine transaminase (EC 2.6.1.52), encoded by WP_092070264.1.
- H2O + O-Phospho-L-serine -> Phosphate + L-Serine in the cytosol. Phosphoserine phosphatase (L-serine) (EC 3.1.3.3), encoded by WP_092071334.1.
- L-Serine + 5,6,7,8-Tetrahydrofolate <-> Glycine + H2O + 5,10-Methylenetetrahydrofolate in the cytosol. Glycine hydroxymethyltransferase, reversible (EC 2.1.2.1), encoded by WP_092070702.1.
- Acetyl-CoA + Glycine <-> L-2-Amino-3-oxobutanoate + CoA in the cytosol. Glycine C-acetyltransferase (EC 2.3.1.37), encoded by WP_092068985.1 or WP_092074515.1.
- L-Serine -> Ammonium + Pyruvate in the cytosol. L-serine deaminase (EC 4.3.1.19), encoded by WP_092070081.1 or WP_092070658.1 or WP_092073979.1.
- NAD+ + L-Threonine -> L-2-Amino-3-oxobutanoate + H+ + NADH in the cytosol. L-threonine dehydrogenase (EC 1.1.1.103), encoded by WP_092068175.1.

Genes: WP_092070702.1, WP_092068985.1, WP_092074515.1, WP_092074785.1, WP_092070124.1, WP_092070250.1, WP_092070267.1, WP_092072262.1, WP_092070264.1, WP_092071334.1, WP_092070081.1, WP_092070658.1, WP_092073979.1, WP_092068175.1

Subsystem: Glycine and Serine Metabolism